A KEGG organism pathway
Organism: Flammeovirga sp. MY04 (Prokaryotes > Bacteria > Bacteroidota > Flammeovirga)
Projected from a reference pathway through KEGG orthologs, so not all of it need apply to this organism.

Reactions:
  Cyclohexane-1-carboxylate => trans-4-Hydroxycyclohexanecarboxylate. Cyclohexane-1-carboxylate + 2 Reduced ferredoxin + Oxygen + 2 H+ <=> trans-4-Hydroxycyclohexanecarboxylate + 2 Oxidized ferredoxin + H2O (R13327, EC 1.14.15.40). Catalysed by 3-phenylpropionate/trans-cinnamate dioxygenase ferredoxin reductase component: MY04_2083; ferredoxin, 2Fe-2S: MY04_2084.
  3-Oxoadipyl-CoA => Succinyl-CoA + Acetyl-CoA. Succinyl-CoA + Acetyl-CoA <=> CoA + 3-Oxoadipyl-CoA (R00829, EC 2.3.1.16). Catalysed by acetyl-CoA acyltransferase: MY04_2812.
  3-Hydroxypimeloyl-CoA => 3-Oxopimeloyl-CoA. 3-Hydroxypimeloyl-CoA + NAD+ <=> 3-Oxopimeloyl-CoA + NADH + H+ (R05305, EC 1.1.1.35). Catalysed by 3-hydroxyacyl-CoA dehydrogenase: MY04_2813.
  3-Oxopimeloyl-CoA => Glutaryl-CoA. 3-Oxopimeloyl-CoA + CoA <=> Glutaryl-CoA + Acetyl-CoA (R05586, EC 2.3.1.16). Catalysed by acetyl-CoA acyltransferase: MY04_2812.
  Glutaryl-CoA => Crotonoyl-CoA. Glutaryl-CoA + Electron-transferring flavoprotein <=> Crotonoyl-CoA + Reduced electron-transferring flavoprotein + CO2 (R02488, EC 1.3.8.6). Catalysed by glutaryl-CoA dehydrogenase: MY04_0772.
  (S)-3-Hydroxybutanoyl-CoA => Acetoacetyl-CoA. (S)-3-Hydroxybutanoyl-CoA + NADP+ <=> Acetoacetyl-CoA + NADPH + H+ (R01976, EC 1.1.1.157). Catalysed by 3-hydroxybutyryl-CoA dehydrogenase: MY04_0749.
  Acetoacetyl-CoA => Acetyl-CoA. 2 Acetyl-CoA <=> CoA + Acetoacetyl-CoA (R00238, EC 2.3.1.16, 2.3.1.9). Catalysed by acetyl-CoA C-acetyltransferase: MY04_1563; acetyl-CoA acyltransferase: MY04_2812.
  Glutaconyl-1-CoA => Crotonoyl-CoA. Glutaconyl-1-CoA <=> Crotonoyl-CoA + CO2 (R03028, EC 1.3.8.6, 7.2.4.5). Catalysed by carboxybiotin decarboxylase: MY04_0934, MY04_3690; glutaconyl-CoA/methylmalonyl-CoA decarboxylase subunit gamma: MY04_0933; glutaconyl-CoA/methylmalonyl-CoA decarboxylase subunit delta: MY04_0932.

This pathway is Benzoate degradation - Flammeovirga sp. MY04.
KEGG pathway flm00362
Class: Metabolism > Xenobiotics biodegradation and metabolism
